Sphingolipid metabolism - Chryseobacterium arthrosphaerae
KEGG pathway carh00600
Organism: Chryseobacterium arthrosphaerae (Prokaryotes > Bacteria > Bacteroidota > Chryseobacterium)
Genes are placed on KEGG's reference pathway by orthology. The organism may not use every step.
Class: Metabolism > Lipid metabolism

Reactions
* Glucosylceramide => N-Acylsphingosine. Glucosylceramide + H2O <=> D-Glucose + N-Acylsphingosine (R01498, EC 3.2.1.45). Catalysed by glucosylceramidase: EGY05_07255, EGY05_07270.
* Gangliotriaosylceramide-II3 sulfate => Lactosylceramide sulfate. Gangliotriaosylceramide-II3 sulfate + H2O <=> Lactosylceramide sulfate + N-Acetyl-D-galactosamine (R12963, EC 3.2.1.52). Catalysed by hexosaminidase: EGY05_04915.
* Globoside => alpha-D-Galactosyl-(1->4)-beta-D-galactosyl-(1->4)-beta-D-glucosyl-(1<->1)-ceramide. alpha-D-Galactosyl-(1->4)-beta-D-galactosyl-(1->4)-beta-D-glucosyl-(1<->1)-ceramide + N-Acetyl-D-galactosamine <=> Globoside + H2O (R04184, EC 3.2.1.52). Catalysed by hexosaminidase: EGY05_04915.
* N-Acetyl-D-galactosaminyl-(N-acetylneuraminyl)-D-galactosyl-D-glucosylceramide => GM3. N-Acetyl-D-galactosaminyl-(N-acetylneuraminyl)-D-galactosyl-D-glucosylceramide + H2O <=> GM3 + N-Acetyl-D-galactosamine (R04586, EC 3.2.1.52). Catalysed by hexosaminidase: EGY05_04915.
* GA2 => Lactosylceramide. GA2 + H2O <=> Lactosylceramide + N-Acetyl-D-galactosamine (R03492, EC 3.2.1.52). Catalysed by hexosaminidase: EGY05_04915.
* D-Glucosylsphingosine => Sphingosine. D-Glucosylsphingosine + H2O <=> D-Glucose + Sphingosine (R13178, EC 3.2.1.45). Catalysed by glucosylceramidase: EGY05_07255, EGY05_07270.
